Organism: Coniosporium apollinis CBS 100218. Proteins placed by automatic annotation (unreviewed entries).

Other members. Genes: W97_09117 (R7Z760)

Pathway: L-alanine degradation via transaminase pathway (amino-acid degradation) in Coniosporium apollinis CBS 100218.
